A KEGG organism pathway
Organism: Aquila chrysaetos chrysaetos (golden eagle) (Eukaryotes > Animals > Birds > Accipitriformes)
Derived from the reference map by orthology, which does not show that the pathway is active here.

[Interactions and regulation (reference wiring, genes placed by orthology)]
- GNRH1/115338883 [GNRH] activates 115341791 [GNRHR]/115341919 [GNRHR]/115346343 [GNRHR].
- 115341791 [GNRHR]/115341919 [GNRHR]/115346343 [GNRHR] activates GNAS and GNA11/115337123 [GNAQ]/121232877 [GNAQ].
- GNAS activates ADCY1 group (ADCY1, ADCY2, ADCY3, ADCY5, ADCY6, ADCY7, ADCY8, ADCY9).
- ADCY1 group is linked to PRKACB via 3',5'-Cyclic AMP.
- PRKACB activates ATF4 by phosphorylation.
- GNA11/115337123 [GNAQ]/121232877 [GNAQ] activates PLCB4/PLCB1/PLCB2.
- PLCB4/PLCB1/PLCB2 is linked to ITPR1/ITPR2/ITPR3 via D-myo-Inositol 1,4,5-trisphosphate.
- PLCB4/PLCB1/PLCB2 is linked to PRKCA/PRKCB/PRKCD via Diacylglycerol.
- ITPR1/ITPR2/ITPR3 is linked to CALML4 group (CALML4, CALM2, CALM1, 115337680 [CALM], 115338111 [CALM], 115342303 [CALM]) via Calcium cation.
- CALML4 group activates CAMK2A group (CAMK2A, CAMK2D, CAMK2G, CAMK2B).
- PRKCA/PRKCB/PRKCD acts indirectly on MAP3K1 group (MAP3K1, MAP3K2, MAP3K3, MAP3K4, 121232898 [MAP3K1], 115339806 [MAP3K3]), PLA2G4F group (PLA2G4F, PLA2G4C, PLA2G4A, 115334029 [PLA2G4], 115336920 [PLA2G4], 115336927 [PLA2G4], 115336931 [PLA2G4], 115338603 [PLA2G4], 115338604 [PLA2G4], 115350857 [PLA2G4], 115353588 [PLA2G4]), PLD1, SRC and PTK2B.
- PRKCA/PRKCB/PRKCD activates RAF1 by phosphorylation.
- MAP3K1 group activates MAP2K3/MAP2K6 by phosphorylation.
- MAP2K3/MAP2K6 activates MAPK13 group (MAPK13, MAPK11, MAPK12, 115334828 [P38]) by phosphorylation.
- SRC acts indirectly on CDC42.
- SRC activates EGFR by phosphorylation.
- SRC indirectly activates HRAS/KRAS/NRAS.
- CDC42 acts indirectly on MAP3K1/121232898 [MAP3K1].
- MAP3K1/121232898 [MAP3K1] activates MAP2K4/MAP2K7 by phosphorylation.
- MAP2K4/MAP2K7 activates MAPK9/MAPK10/MAPK8 by phosphorylation.
- MAPK9/MAPK10/MAPK8 activates JUN by phosphorylation.
- EGFR activates GRB2.
- GRB2 activates SOS1/SOS2.
- SOS1/SOS2 activates HRAS/KRAS/NRAS.
- HRAS/KRAS/NRAS activates RAF1.
- RAF1 activates MAP2K1/MAP2K2 by phosphorylation.
- MAP2K1/MAP2K2 activates MAPK1 by phosphorylation.
- MAPK1 activates EGR1 by phosphorylation.
- MMP2 activates HBEGF.
- HBEGF activates EGFR.

[Genes]
- 115338883: progonadoliberin-3 [K05252]
- GNRH1 (115350003): progonadoliberin-1 [K05252]
- 115341791: putative gonadotropin-releasing hormone II receptor [K04280]
- 115341919: gonadotropin-releasing hormone II receptor-like isoform X1 [K04280]
- 115346343: gonadotropin-releasing hormone II receptor-like [K04280]
- GNAS (115338819): guanine nucleotide-binding protein G(s) subunit alpha isoform X1 [K04632]
- ADCY1 (115352949): adenylate cyclase type 1 [K08041; EC 4.6.1.1]
- ADCY2 (115353041): adenylate cyclase type 2 isoform X1 [K08042; EC 4.6.1.1]
- ADCY3 (115351414): adenylate cyclase type 3 [K08043; EC 4.6.1.1]
- ADCY5 (115342497): adenylate cyclase type 5 [K08045; EC 4.6.1.1]
- ADCY6 (115351035): adenylate cyclase type 6 [K08046; EC 4.6.1.1]
- ADCY7 (115345521): adenylate cyclase type 7 isoform X1 [K08047; EC 4.6.1.1]
- ADCY8 (115340454): LOW QUALITY PROTEIN: adenylate cyclase type 8 [K08048; EC 4.6.1.1]
- ADCY9 (115336030): adenylate cyclase type 9 isoform X1 [K08049; EC 4.6.1.1]
- PRKACB (115349379): cAMP-dependent protein kinase catalytic subunit beta isoform X1 [K04345; EC 2.7.11.11]
- ATF4 (115352336): cyclic AMP-dependent transcription factor ATF-4 [K04374]
- 115337123: guanine nucleotide-binding protein G(q) subunit alpha isoform X1 [K04634]
- 121232877: guanine nucleotide-binding protein G(q) subunit alpha isoform X1 [K04634]
- GNA11 (115349102): guanine nucleotide-binding protein subunit alpha-11 isoform X1 [K04635]
- PLCB4 (115344237): 1-phosphatidylinositol 4,5-bisphosphate phosphodiesterase beta-4 isoform X1 [K05858; EC 3.1.4.11]
- PLCB1 (115344678): 1-phosphatidylinositol 4,5-bisphosphate phosphodiesterase beta-1 isoform X1 [K05858; EC 3.1.4.11]
- PLCB2 (115351830): 1-phosphatidylinositol 4,5-bisphosphate phosphodiesterase beta-2 isoform X1 [K05858; EC 3.1.4.11]
- ITPR1 (115353680): inositol 1,4,5-trisphosphate receptor type 1 isoform X1 [K04958]
- ITPR2 (115352454): inositol 1,4,5-trisphosphate receptor type 2 isoform X2 [K04959]
- ITPR3 (115334771): inositol 1,4,5-trisphosphate receptor type 3 [K04960]
- 115337680: calmodulin-1-like [K02183]
- 115338111: calmodulin-1-like isoform X2 [K02183]
- CALML4 (115341975): calmodulin-like protein 4 isoform X1 [K02183]
- 115342303: calmodulin, striated muscle [K02183]
- CALM2 (115350477): calmodulin-2 [K02183]
- CALM1 (115351693): calmodulin-1 [K02183]
- CAMK2A (115334182): calcium/calmodulin-dependent protein kinase type II subunit alpha isoform X1 [K04515; EC 2.7.11.17]
- CAMK2D (115339366): calcium/calmodulin-dependent protein kinase type II subunit delta isoform X2 [K04515; EC 2.7.11.17]
- CAMK2G (115348367): calcium/calmodulin-dependent protein kinase type II subunit gamma isoform X1 [K04515; EC 2.7.11.17]
- CAMK2B (115349902): calcium/calmodulin-dependent protein kinase type II subunit beta isoform X1 [K04515; EC 2.7.11.17]
- PRKCA (115341437): protein kinase C alpha type isoform X1 [K02677; EC 2.7.11.13]
- PRKCB (115335844): protein kinase C beta type isoform X1 [K19662; EC 2.7.11.13]
- PRKCD (115333335): protein kinase C delta type isoform X1 [K06068; EC 2.7.11.13]
- CACNA1C (115352314): voltage-dependent L-type calcium channel subunit alpha-1C isoform X1 [K04850]
- CACNA1D (115353734): voltage-dependent L-type calcium channel subunit alpha-1D isoform X1 [K04851]
- CACNA1F (115338229): LOW QUALITY PROTEIN: voltage-dependent L-type calcium channel subunit alpha-1F [K04853]
- CACNA1S (115335203): voltage-dependent L-type calcium channel subunit alpha-1S isoform X1 [K04857]
- MAP3K1 (115336915): mitogen-activated protein kinase kinase kinase 1 isoform X2 [K04416; EC 2.7.11.25]
- 121232898: LOW QUALITY PROTEIN: mitogen-activated protein kinase kinase kinase 1-like [K04416; EC 2.7.11.25]
- MAP3K2 (115342457): mitogen-activated protein kinase kinase kinase 2 isoform X1 [K04420; EC 2.7.11.25]
- 115339806: mitogen-activated protein kinase kinase kinase 3-like isoform X1 [K04421; EC 2.7.11.25]
- MAP3K3 (115344350): mitogen-activated protein kinase kinase kinase 3 isoform X1 [K04421; EC 2.7.11.25]
- MAP3K4 (115344333): mitogen-activated protein kinase kinase kinase 4 isoform X1 [K04428; EC 2.7.11.25]
- MAP2K3 (115335899): dual specificity mitogen-activated protein kinase kinase 3 isoform X1 [K04432; EC 2.7.12.2]
- MAP2K6 (115341693): dual specificity mitogen-activated protein kinase kinase 6 isoform X1 [K04433; EC 2.7.12.2]
- MAPK13 (115334823): mitogen-activated protein kinase 13 isoform X1 [K04441; EC 2.7.11.24]
- 115334828: mitogen-activated protein kinase 14 isoform X1 [K04441; EC 2.7.11.24]
- MAPK11 (115341623): mitogen-activated protein kinase 11 [K04441; EC 2.7.11.24]
- MAPK12 (115341838): mitogen-activated protein kinase 12 isoform X1 [K04441; EC 2.7.11.24]
- 115334029: cytosolic phospholipase A2 epsilon-like isoform X2 [K16342; EC 3.1.1.4]
- 115336920: cytosolic phospholipase A2 epsilon-like [K16342; EC 3.1.1.4]
- 115336927: cytosolic phospholipase A2 epsilon-like isoform X1 [K16342; EC 3.1.1.4]
- 115336931: cytosolic phospholipase A2 epsilon-like [K16342; EC 3.1.1.4]
- PLA2G4F (115338339): cytosolic phospholipase A2 zeta [K16342; EC 3.1.1.4]
- 115338603: cytosolic phospholipase A2 epsilon-like [K16342; EC 3.1.1.4]
- 115338604: cytosolic phospholipase A2 epsilon-like [K16342; EC 3.1.1.4]
- PLA2G4C (115344245): cytosolic phospholipase A2 gamma isoform X1 [K16342; EC 3.1.1.4]
- PLA2G4A (115348713): cytosolic phospholipase A2 [K16342; EC 3.1.1.4]
- 115350857: cytosolic phospholipase A2 beta-like isoform X2 [K16342; EC 3.1.1.4]
- 115353588: cytosolic phospholipase A2 epsilon-like [K16342; EC 3.1.1.4]
- PLD1 (115346972): phospholipase D1 isoform X1 [K01115; EC 3.1.4.4]
- SRC (115339513): proto-oncogene tyrosine-protein kinase Src isoform X3 [K05704; EC 2.7.10.2]
- CDC42 (115342739): cell division control protein 42 homolog isoform X1 [K04393]
- MAP2K4 (115341201): dual specificity mitogen-activated protein kinase kinase 4 isoform X1 [K04430; EC 2.7.12.2]
- MAP2K7 (115348378): dual specificity mitogen-activated protein kinase kinase 7 isoform X1 [K04431; EC 2.7.12.2]
- MAPK9 (115334063): mitogen-activated protein kinase 9 isoform X1 [K04440; EC 2.7.11.24]
- MAPK10 (115338798): mitogen-activated protein kinase 10 isoform X1 [K04440; EC 2.7.11.24]
- MAPK8 (115347976): mitogen-activated protein kinase 8 isoform X1 [K04440; EC 2.7.11.24]
- JUN (115348746): transcription factor AP-1 [K04448]
- CGA (115333740): glycoprotein hormones alpha chain isoform X1 [K08522]
- FSHB (115351879): follitropin subunit beta [K05250]
- PTK2B (115351243): LOW QUALITY PROTEIN: protein-tyrosine kinase 2-beta [K05871; EC 2.7.10.2]
- MMP2 (115346374): 72 kDa type IV collagenase [K01398; EC 3.4.24.24]
- HBEGF (115334277): proheparin-binding EGF-like growth factor [K08523]
- EGFR (115338920): epidermal growth factor receptor isoform X1 [K04361; EC 2.7.10.1]
- GRB2 (115341010): growth factor receptor-bound protein 2 [K04364]
- SOS1 (115351224): son of sevenless homolog 1 isoform X1 [K03099]
- SOS2 (115352127): son of sevenless homolog 2 isoform X1 [K03099]
- HRAS (115351819): GTPase HRas [K02833]
- KRAS (115352540): GTPase KRas isoform X2 [K07827]
- NRAS (115335439): GTPase NRas isoform X1 [K07828]
- RAF1 (115353699): RAF proto-oncogene serine/threonine-protein kinase isoform X1 [K04366; EC 2.7.11.1]
- MAP2K1 (115342153): dual specificity mitogen-activated protein kinase kinase 1 [K04368; EC 2.7.12.2]
- MAP2K2 (115349300): dual specificity mitogen-activated protein kinase kinase 2 isoform X1 [K04369; EC 2.7.12.2]
- MAPK1 (115346261): mitogen-activated protein kinase 1 [K04371; EC 2.7.11.24]
- EGR1 (115334306): LOW QUALITY PROTEIN: early growth response protein 1 [K09203]

The pathway described above: GnRH signaling pathway - Aquila chrysaetos chrysaetos (golden eagle)
KEGG pathway achc04912
Class: Organismal Systems > Endocrine system
